D-xylose degradation in Aspergillus novoparasiticus

Class: Carbohydrate metabolism. Proteins placed by automatic annotation (unreviewed entries).

Member: D-xylose reductase (NADH) (EC 1.1.1.430); D-xylose reductase [NAD(P)H] (EC 1.1.1.307); D-xylose reductase (NADPH) (EC 1.1.1.431). Genes: BDV33DRAFT_170212 (A0A5N6EYR6)
  xylitol + NAD(+) = D-xylose + NADH + H(+) [RHEA:27441]
  xylitol + NADP(+) = D-xylose + NADPH + H(+) [RHEA:27445]
